Organism: Dichotomicrobium thermohalophilum. Proteins placed by automatic annotation (unreviewed entries).

Member: acyl phosphate:glycerol-3-phosphate acyltransferase (EC 2.3.1.275). Genes: plsY (BXY53_2502, A0A397PG37)
  an acyl phosphate + sn-glycerol 3-phosphate = a 1-acyl-sn-glycero-3-phosphate + phosphate [RHEA:34075]
Member: phosphate acyltransferase (EC 2.3.1.274). Genes: plsX (BXY53_1451, A0A397Q4U4)
  a fatty acyl-[ACP] + phosphate = an acyl phosphate + holo-[ACP] [RHEA:42292]

Pathway: phospholipid metabolism (lipid metabolism) in Dichotomicrobium thermohalophilum.
